MapMan bin: Cytoskeleton organisation > microfilament network > actin polymerisation > Arp2/3 actin polymerization initiation complex > component ArpC2
Species: Manihot esculenta
Database: MapMan bin assignment (MapMan store resource 540)
Identifier: 20.2.2.1.4
Parent bin: Cytoskeleton organisation > microfilament network > actin polymerisation > Arp2/3 actin polymerization initiation complex

Genes assigned to this bin (3):
- LOC110601057 (actin-related protein 2/3 complex subunit 2B)
- LOC110612214 (actin-related protein 2/3 complex subunit 2B)
- LOC110603822 (actin-related protein 2/3 complex subunit 2A)
